Riboflavin metabolism in unclassified Sutterellaceae (metagenomic species pangenome msp_0937)
Subsystem of Gut microbiome atlas model msp_0937, a genome-scale metabolic model of unclassified Sutterellaceae (metagenomic species pangenome msp_0937). It holds 9 reactions.
The model file names no subsystems; reactions are grouped by the subsystem or pathway that their identifiers have in BiGG, VMH, KEGG or MetaCyc, so a group may be only a fragment of its pathway.

1. 2,5-Diamino-6-hydroxy-4-(5-phosphoribosylamino)-pyrimidine, EC 3.5.4.26
   H2O + H+ + 2,5-Diamino-6-(5'-phosphoribosylamino)-4-pyrimidineone => NH3 + 5-Amino-6--5-phosphoribosylaminouracil  (cytosol)

2. 5-amino-6-(5-phosphoribitylamino)uracil:NADP+ 1'-oxidoreductase, EC 1.1.1.193
   NADPH + H+ + 5-Amino-6--5-phosphoribosylaminouracil => NADP + 5-Amino-6--5-phosphoribitylaminouracil  (cytosol)

3. pyrimidine phosphatase, EC 3.1.3.-
   H2O + 5-Amino-6--5-phosphoribitylaminouracil => Phosphate + H+ + 4--1-D-Ribitylamino-5-aminouracil  (cytosol)

4. 6,7-Dimethyl-8-(1-D-ribityl)lumazine:6,7-dimethyl-8-(1-D-ribityl), EC 2.5.1.9
   4--1-D-Ribitylamino-5-aminouracil + 3-4-dihydroxy-2-butanone4-phosphate <=> 2 H2O + Phosphate + H+ + 6-7-Dimethyl-8--1-D-ribityllumazine  (cytosol)

5. 6,7-Dimethyl-8-(1-D-ribityl)lumazine:6,7-dimethyl-8-(1-D-ribityl), EC 2.5.1.9
   2 6-7-Dimethyl-8--1-D-ribityllumazine => Riboflavin + 4--1-D-Ribitylamino-5-aminouracil  (cytosol)

6. ATP:riboflavin 5'-phosphotransferase, EC 2.7.1.26
   ATP + Riboflavin => ADP + FMN  (cytosol)

7. FAD nucleotidohydrolase, EC 3.6.1.9, 3.6.1.18
   AMP + FMN => H2O + FAD  (cytosol)

8. ATP:FMN adenylyltransferase, EC 2.7.7.2
   ATP + FMN => PPi + FAD  (cytosol)

9. Riboflavin-5-phosphate phosphohydrolase (acid optimum), EC 3.1.3.2
   H2O + FMN => Phosphate + H+ + Riboflavin  (cytosol)